# Biosynthesis of various other secondary metabolites - Kitasatospora sp. MMS16-BH015
KEGG pathway kit00997
Organism: Kitasatospora sp. MMS16-BH015 (Prokaryotes > Bacteria > Actinomycetota > Kitasatospora)
The steps and any description are KEGG's general ones. This genome's genes are matched to them by orthology.
Only part of this genome's gene assignments is listed here.
Class: Metabolism > Biosynthesis of other secondary metabolites

Reactions:
  Dimethylallyl diphosphate + Isopentenyl diphosphate <=> Diphosphate + Geranyl diphosphate (R01658, EC 2.5.1.1). Catalysed by geranylgeranyl diphosphate synthase, type I: CFP65_0690, CFP65_1886, CFP65_3222, CFP65_5745, CFP65_6583, CFP65_6969.
  Geranyl diphosphate + Isopentenyl diphosphate <=> Diphosphate + trans,trans-Farnesyl diphosphate (R02003, EC 2.5.1.10). Catalysed by geranylgeranyl diphosphate synthase, type I: CFP65_0690, CFP65_1886, CFP65_3222, CFP65_5745, CFP65_6583, CFP65_6969.
  trans,trans-Farnesyl diphosphate + Isopentenyl diphosphate <=> Diphosphate + Geranylgeranyl diphosphate (R02061, EC 2.5.1.29). Catalysed by geranylgeranyl diphosphate synthase, type I: CFP65_0690, CFP65_1886, CFP65_3222, CFP65_5745, CFP65_6583, CFP65_6969.
  L-Tyrosine => (2S)-3-(4-Hydroxyphenyl)-2-isocyanopropanoate. L-Tyrosine + D-Ribulose 5-phosphate <=> (2S)-3-(4-Hydroxyphenyl)-2-isocyanopropanoate + Hydroxyacetone + Formaldehyde + Orthophosphate + H2O (R12150, EC 4.1.99.24). Catalysed by L-tyrosine isonitrile synthase: CFP65_3111.
